A KEGG organism pathway
Organism: Cotesia typhae (Eukaryotes > Animals > Insects > Hymenoptera)
Derived from the reference map by orthology, which does not show that the pathway is active here.
Only part of this genome's gene assignments is listed here.

## Interactions and regulation (reference wiring, genes placed by orthology)
* Key: -> activation, -| inhibition, => induced expression, =| repressed expression, --- binding, -+- dissociation, ..> indirect effect, -/- lost interaction, ... state change.
* Ras85d -> Pi3k92e
* Pi3k92e -> Phosphatidylinositol-3,4,5-trisphosphate
* Phosphatidylinositol-3,4,5-trisphosphate -> Akt
* Akt -> Adcy2 group (Adcy2, Ac3, Adcy8, 141526060 [ADCY5])
* Akt -| Foxo (phosphorylation)
* Akt -> Tor/Raptor (phosphorylation)
* Akt -> Ampkalpha/Alc (indirect effect)
* Adcy2 group -> 3',5'-Cyclic AMP
* 3',5'-Cyclic AMP -> Pka-c1/141527030 [PKA]
* Pka-c1/141527030 [PKA] -| Foxo (phosphorylation)
* Foxo => Sod2; 141528770 [katE]/141532622 [katE]; Atg5
* Ampkalpha/Alc -| Tor/Raptor
* Tor/Raptor -> 141531640 [RPS6KB]/141531833 [RPS6KB] (phosphorylation)
* Foxo => Sod2/Sod1/141531778 [SOD1]; Hsc70-4 group (Hsc70-4, 141528156 [HSPA1_6_8], 141528346 [HSPA1_6_8], 141533584 [HSPA1_6_8], 141524834 [CRYAB], 141527186 [CRYAB], 141527414 [CRYAB], 141527430 [CRYAB], 141527576 [CRYAB], 141527577 [CRYAB], 141531721 [CRYAB])
* Tor/Raptor -| Thor
* Thor => Sod2/Sod1/141531778 [SOD1]; Hsc70-4 group
* Sirt1 -> Foxo
* Hdac1 -| Sirt1 (indirect effect)
* 141531640 [RPS6KB]/141531833 [RPS6KB] -| 141530948 [FOXA2]
* 141530948 [FOXA2] => Sod2; 141528770 [katE]/141532622 [katE]

## Genes
* Pi3k92e (141529557): (RefSeq) phosphatidylinositol 3-kinase 92E [K00922; EC 2.7.1.153]
* Hsc70-4 (141524280): (RefSeq) heat shock protein cognate 4 [K03283]
* 141528156: heat shock protein 68-like [K03283]
* 141528346: heat shock protein 68-like [K03283]
* 141533584: heat shock 70 kDa protein cognate 4-like [K03283]
* 141526219: ATP-dependent Clp protease ATP-binding subunit ClpB [K03695]
* 141528770: catalase-like [K03781; EC 1.11.1.6]
* 141532622: catalase-like [K03781; EC 1.11.1.6]
* 141527030: cAMP-dependent protein kinase catalytic subunit 1 [K04345; EC 2.7.11.11]
* Pka-c1 (141527413): (RefSeq) protein kinase, cAMP-dependent, catalytic subunit 1 [K04345; EC 2.7.11.11]
* Akt (141527822): (RefSeq) AKT serine/threonine protein kinase isoform X1 [K04456; EC 2.7.11.1]
* Ilp-2 (141528146): insulin [K04526]
* Sod2 (141532922): (RefSeq) superoxide dismutase 2 [K04564; EC 1.15.1.1]
* Sod1 (141531663): (RefSeq) superoxide dismutase 1 [K04565; EC 1.15.1.1]
* 141531778: superoxide dismutase [Cu-Zn]-like isoform X1 [K04565; EC 1.15.1.1]
* 141531640: ribosomal protein S6 kinase beta-1 [K04688; EC 2.7.11.1]
* 141531833: ribosomal protein S6 kinase beta-1 [K04688; EC 2.7.11.1]
* Hdac1 (141536044): (RefSeq) histone deacetylase 1 [K06067; EC 3.5.1.98]
* Ampkalpha (141529683): (RefSeq) AMP-activated protein kinase alpha subunit [K07198; EC 2.7.11.31]
* Alc (141530175): 5'-AMP-activated protein kinase, regulatory beta subunit [K07199]
* Tor (141530204): (RefSeq) serine/threonine-protein kinase Tor [K07203; EC 2.7.11.1]
* Raptor (141527246): (RefSeq) regulatory associated protein of MTOR complex 1 isoform X1 [K07204]
* Ras85d (141527168): (RefSeq) ras-like protein 1 [K07827]
* 141530948: forkhead box protein A2, hepatocyte nuclear factor 3-beta [K08035]
* Adcy2 (141535677): (RefSeq) adenylate cyclase type 2 Ac76E isoform X1 [K08042; EC 4.6.1.1]
* Ac3 (141525641): (RefSeq) adenylate cyclase 3 [K08043; EC 4.6.1.1]
* 141526060: adenylate cyclase type 6 isoform X1 [K08045; EC 4.6.1.1]
* Adcy8 (141535019): (RefSeq) adenylyl cyclase 78C isoform X1 [K08048; EC 4.6.1.1]
* Atg5 (141532187): (RefSeq) autophagy protein 5 [K08339]
* Foxo (141537294): forkhead box protein O3 [K09408]
* 141524834: protein lethal(2)essential for life isoform X1 [K09542]
* 141527186: protein lethal(2)essential for life-like [K09542]
* 141527414: protein lethal(2)essential for life-like [K09542]
* 141527430: protein lethal(2)essential for life-like [K09542]
* 141527576: protein lethal(2)essential for life [K09542]
* 141527577: heat shock protein Hsp-12.2-like [K09542]
* 141531721: protein lethal(2)essential for life-like [K09542]
* Sirt1 (141531592): (RefSeq) sirtuin 1 isoform X1 [K11411; EC 2.3.1.286]
* Thor (141536321): eukaryotic translation initiation factor 4E binding protein 2 [K18644]

The pathway described above: Longevity regulating pathway - multiple species - Cotesia typhae
KEGG pathway ctyp04213
Class: Organismal Systems > Aging

Aging is a complex process of accumulation of molecular, cellular, and organ damage, leading to loss of function and increased vulnerability to disease and death. Despite the complexity of aging, recent work has shown that dietary restriction (DR) and genetic down-regulation of nutrient-sensing pathways, namely IIS (insulin/insulin-like growth factor signalling) and TOR (target-of- rapamycin) can substantially increase healthy life span of laboratory model organisms. These nutrient signaling pathways are conserved in various organisms. In worms, flies, and mammals, DR reduces signalling through IIS/TOR pathways, deactivating the PI3K/Akt/TOR intracellular signalling cascade and consequently activating the antiaging FOXO family transcription factor(s). In yeast, the effects of DR on life- span extension are associated with reduced activities of the TOR/Sch9 and Ras/PKA pathways and require the serine-threonine kinase Rim15 and transcription factors Gis1 and Msn2/4. These transcription factors (FOXO, DAF-16, Gis1, and Msn2/4) transactivate genes involved in resistance to oxidative stress, energy metabolism, DNA damage repair, glucose metabolism, autophagy and protection of proteins by chaperones.
